Organism: Solanum lycopersicum
Source: MapMan bin assignment (MapMan store resource 539)

Genes assigned to this bin (2):
- Solyc01g005300
- Solyc07g017750

MapMan bin: External stimuli response > light > UV-A/blue light > zeitlupe-mediated photoperception > substrate adaptor of regulatory SCF ubiquitin ligase (ADO)
Identifier: 26.1.2.3.1
Parent bin: External stimuli response > light > UV-A/blue light > zeitlupe-mediated photoperception
